Organism: Clostridium sartagoforme. Proteins placed by automatic annotation (unreviewed entries).

Sub-pathway: nicotinate D-ribonucleotide from nicotinate
Step 1 of 1: nicotinate phosphoribosyltransferase (EC 6.3.4.21). Genes: E5347_07850 (A0A4S2DLZ2)
  5-phospho-alpha-D-ribose 1-diphosphate + nicotinate + ATP + H2O = nicotinate beta-D-ribonucleotide + ADP + phosphate + diphosphate [RHEA:36163]

Sub-pathway: deamido-NAD(+) from nicotinate D-ribonucleotide
Step 1 of 1: nicotinate-nucleotide adenylyltransferase (EC 2.7.7.18). Genes: nadD (E5347_07310, A0A4S2DNJ1)
  nicotinate beta-D-ribonucleotide + ATP + H(+) = deamido-NAD(+) + diphosphate [RHEA:22860]

Sub-pathway: NAD(+) from deamido-NAD(+) (L-Gln route)
Step 1 of 1: NAD(+) synthase (glutamine-hydrolyzing) (EC 6.3.5.1). Genes: nadE (E5347_01050, A0A4S2DM80)
  deamido-NAD(+) + L-glutamine + ATP + H2O = L-glutamate + AMP + diphosphate + NAD(+) + H(+) [RHEA:24384]

Sub-pathway: NAD(+) from deamido-NAD(+) (ammonia route)
Step 1 of 1: NAD(+) synthase (EC 6.3.1.5). Genes: nadE (E5347_05220, A0A4S2DP81)
  deamido-NAD(+) + NH4(+) + ATP = AMP + diphosphate + NAD(+) + H(+) [RHEA:21188]

Pathway: NAD(+) biosynthesis (cofactor biosynthesis) in Clostridium sartagoforme.
